Pathway: Butanoate metabolism - Paenibacillus sonchi
KEGG pathway pson00650
Organism: Paenibacillus sonchi (Prokaryotes > Bacteria > Bacilli > Paenibacillus)
Genes are placed on KEGG's reference pathway by orthology. The organism may not use every step.
Class: Metabolism > Carbohydrate metabolism

[Reactions]
* Acetyl-CoA <=> Acetoacetyl-CoA. 2 Acetyl-CoA <=> CoA + Acetoacetyl-CoA (R00238, EC 2.3.1.9). Catalysed by acetyl-CoA C-acetyltransferase: JI735_00220, JI735_10850, JI735_13665.
* Acetoacetate <=> (R)-3-Hydroxybutanoate. (R)-3-Hydroxybutanoate + NAD+ <=> Acetoacetate + NADH + H+ (R01361, EC 1.1.1.30). Catalysed by 3-hydroxybutyrate dehydrogenase: JI735_13680.
* Acetoacetyl-CoA <=> Acetoacetate. Acetoacetyl-CoA + Acetate <=> Acetoacetate + Acetyl-CoA (R01359, EC 2.8.3.8). Catalysed by acetate CoA/acetoacetate CoA-transferase alpha subunit: JI735_10840, JI735_13670; acetate CoA/acetoacetate CoA-transferase beta subunit: JI735_10835, JI735_13675.
* Succinate <=> Fumarate. Quinone + Succinate <=> Hydroquinone + Fumarate (R02164, EC 1.3.5.1). Catalysed by succinate dehydrogenase flavoprotein subunit: sdhA (JI735_03100); succinate dehydrogenase iron-sulfur subunit: sdhB (JI735_03095); succinate dehydrogenase cytochrome b subunit: JI735_03105.
* Pyruvate => Acetyl-CoA. Acetyl-CoA + Formate <=> CoA + Pyruvate (R00212, EC 2.3.1.54). Catalysed by formate C-acetyltransferase: pflB (JI735_09630), pflB (JI735_31375).
* Pyruvate => (S)-2-Acetolactate. (S)-2-Acetolactate + CO2 <=> 2 Pyruvate (R00226, EC 2.2.1.6). Catalysed by acetolactate synthase I/II/III large subunit: ilvB (JI735_16045); acetolactate synthase I/III small subunit: ilvN (JI735_16050).
* (S)-2-Acetolactate => (R)-Acetoin. (S)-2-Acetolactate <=> (R)-Acetoin + CO2 (R02948, EC 4.1.1.5). Catalysed by acetolactate decarboxylase: budA (JI735_01020).
* (R)-Acetoin <=> (R,R)-Butane-2,3-diol. (R,R)-Butane-2,3-diol + NAD+ <=> (R)-Acetoin + NADH + H+ (R02946, EC 1.1.1.4). Catalysed by (R,R)-butanediol dehydrogenase / meso-butanediol dehydrogenase / diacetyl reductase: JI735_32315.
* Diacetyl => (R)-Acetoin. (R)-Acetoin + NAD+ <=> Diacetyl + NADH + H+ (R02855, EC 1.1.1.303). Catalysed by (R,R)-butanediol dehydrogenase / meso-butanediol dehydrogenase / diacetyl reductase: JI735_32315.
* Pyruvate => Acetyl-CoA. 2 Reduced ferredoxin + Acetyl-CoA + CO2 + 2 H+ <=> 2 Oxidized ferredoxin + Pyruvate + CoA (R01196, EC 1.2.7.1). Catalysed by pyruvate ferredoxin oxidoreductase alpha subunit: JI735_26600; pyruvate ferredoxin oxidoreductase gamma subunit: JI735_26605.
* Crotonoyl-CoA => Butanoyl-CoA. Butanoyl-CoA + NAD+ <=> Crotonoyl-CoA + NADH + H+ (R01171, EC 1.3.1.44). Catalysed by enoyl-[acyl-carrier protein] reductase / trans-2-enoyl-CoA reductase (NAD+): JI735_01585.
* Butanoyl-CoA <=> Butanoic acid. Butanoyl-CoA + Acetate <=> Butanoic acid + Acetyl-CoA (R01179, EC 2.8.3.8). Catalysed by acetate CoA/acetoacetate CoA-transferase alpha subunit: JI735_10840, JI735_13670; acetate CoA/acetoacetate CoA-transferase beta subunit: JI735_10835, JI735_13675.
* (S)-3-Hydroxybutanoyl-CoA <=> Acetoacetyl-CoA. (S)-3-Hydroxybutanoyl-CoA + NADP+ <=> Acetoacetyl-CoA + NADPH + H+ (R01976, EC 1.1.1.157). Catalysed by 3-hydroxybutyryl-CoA dehydrogenase: JI735_16815, JI735_29920.
* meso-2,3-Butanediol <=> (S)-Acetoin. meso-2,3-Butanediol + NAD+ <=> (S)-Acetoin + NADH + H+ (R10504, EC 1.1.1.-). Catalysed by (R,R)-butanediol dehydrogenase / meso-butanediol dehydrogenase / diacetyl reductase: JI735_32315.
